One subsystem of ecModel_batch_improved (Yeast-Species-GEMs, ec_Komagataella_pastoris_GEM), a genome-scale metabolic model of Komagataella phaffii GS115: 22 reactions and 16 genes.

1. phosphatidylinositol 3-kinase (1-16:0, 2-16:1), vacuolar membrane (No1)
   1-phosphatidyl-1D-myo-inositol (1-16:0, 2-16:1) [vacuolar membrane] + ATP [vacuolar membrane] + 0.00035088 prot_C4R3D3 [cytoplasm] + 0.00035088 prot_C4R810 [cytoplasm] → H+ [vacuolar membrane] + ADP [vacuolar membrane] + 1-phosphatidyl-1D-myo-inositol 3-phosphate (1-16:0, 2-16:1) [vacuolar membrane]
   Genes: PAS_chr3_0042 and PAS_chr4_0478

2. PI 3-P 5-kinase (1-16:0, 2-16:1), vacuolar membrane, EC 2.7.1.150
   ATP + 1-phosphatidyl-1D-myo-inositol 3-phosphate (1-16:0, 2-16:1) → H+ + ADP + 1-phosphatidyl-1D-myo-inositol 3,5-bisphosphate (1-16:0, 2-16:1)  (vacuolar membrane)
   Genes: PAS_chr3_0919

3. phosphatidylinositol 3-kinase (1-16:1, 2-16:1), vacuolar membrane (No1)
   ATP [vacuolar membrane] + 1-phosphatidyl-1D-myo-inositol (1-16:1, 2-16:1) [vacuolar membrane] + 0.00035088 prot_C4R3D3 [cytoplasm] + 0.00035088 prot_C4R810 [cytoplasm] → H+ [vacuolar membrane] + ADP [vacuolar membrane] + 1-phosphatidyl-1D-myo-inositol 3-phosphate (1-16:1, 2-16:1) [vacuolar membrane]
   Genes: PAS_chr3_0042 and PAS_chr4_0478

4. PI 3-P 5-kinase (1-16:1, 2-16:1), vacuolar membrane, EC 2.7.1.150
   ATP + 1-phosphatidyl-1D-myo-inositol 3-phosphate (1-16:1, 2-16:1) → H+ + ADP + 1-phosphatidyl-1D-myo-inositol 3,5-bisphosphate (1-16:1, 2-16:1)  (vacuolar membrane)
   Genes: PAS_chr3_0919

5. phosphatidylinositol 3-kinase (1-18:0, 2-16:1), vacuolar membrane (No1)
   ATP [vacuolar membrane] + 1-phosphatidyl-1D-myo-inositol (1-18:0, 2-16:1) [vacuolar membrane] + 0.00035088 prot_C4R3D3 [cytoplasm] + 0.00035088 prot_C4R810 [cytoplasm] → H+ [vacuolar membrane] + ADP [vacuolar membrane] + 1-phosphatidyl-1D-myo-inositol 3-phosphate (1-18:0, 2-16:1) [vacuolar membrane]
   Genes: PAS_chr3_0042 and PAS_chr4_0478

6. PI 3-P 5-kinase (1-18:0, 2-16:1), vacuolar membrane, EC 2.7.1.150
   ATP + 1-phosphatidyl-1D-myo-inositol 3-phosphate (1-18:0, 2-16:1) → H+ + ADP + 1-phosphatidyl-1D-myo-inositol 3,5-bisphosphate (1-18:0, 2-16:1)  (vacuolar membrane)
   Genes: PAS_chr3_0919

7. phosphatidylinositol 3-kinase (1-18:1, 2-16:1), vacuolar membrane (No1)
   ATP [vacuolar membrane] + 1-phosphatidyl-1D-myo-inositol (1-18:1, 2-16:1) [vacuolar membrane] + 0.00035088 prot_C4R3D3 [cytoplasm] + 0.00035088 prot_C4R810 [cytoplasm] → H+ [vacuolar membrane] + ADP [vacuolar membrane] + 1-phosphatidyl-1D-myo-inositol 3-phosphate (1-18:1, 2-16:1) [vacuolar membrane]
   Genes: PAS_chr3_0042 and PAS_chr4_0478

8. PI 3-P 5-kinase (1-18:1, 2-16:1), vacuolar membrane, EC 2.7.1.150
   ATP + 1-phosphatidyl-1D-myo-inositol 3-phosphate (1-18:1, 2-16:1) → H+ + ADP + 1-phosphatidyl-1D-myo-inositol 3,5-bisphosphate (1-18:1, 2-16:1)  (vacuolar membrane)
   Genes: PAS_chr3_0919

9. phosphatidylinositol 3-kinase (1-16:0, 2-18:1), vacuolar membrane (No1)
   ATP [vacuolar membrane] + 1-phosphatidyl-1D-myo-inositol (1-16:0, 2-18:1) [vacuolar membrane] + 0.00035088 prot_C4R3D3 [cytoplasm] + 0.00035088 prot_C4R810 [cytoplasm] → H+ [vacuolar membrane] + ADP [vacuolar membrane] + 1-phosphatidyl-1D-myo-inositol 3-phosphate (1-16:0, 2-18:1) [vacuolar membrane]
   Genes: PAS_chr3_0042 and PAS_chr4_0478

10. PI 3-P 5-kinase (1-16:0, 2-18:1), vacuolar membrane, EC 2.7.1.150
   ATP + 1-phosphatidyl-1D-myo-inositol 3-phosphate (1-16:0, 2-18:1) → H+ + ADP + 1-phosphatidyl-1D-myo-inositol 3,5-bisphosphate (1-16:0, 2-18:1)  (vacuolar membrane)
   Genes: PAS_chr3_0919

11. phosphatidylinositol 3-kinase (1-16:1, 2-18:1), vacuolar membrane (No1)
   ATP [vacuolar membrane] + 1-phosphatidyl-1D-myo-inositol (1-16:1, 2-18:1) [vacuolar membrane] + 0.00035088 prot_C4R3D3 [cytoplasm] + 0.00035088 prot_C4R810 [cytoplasm] → H+ [vacuolar membrane] + ADP [vacuolar membrane] + 1-phosphatidyl-1D-myo-inositol 3-phosphate (1-16:1, 2-18:1) [vacuolar membrane]
   Genes: PAS_chr3_0042 and PAS_chr4_0478

12. PI 3-P 5-kinase (1-16:1, 2-18:1), vacuolar membrane, EC 2.7.1.150
   ATP + 1-phosphatidyl-1D-myo-inositol 3-phosphate (1-16:1, 2-18:1) → H+ + ADP + 1-phosphatidyl-1D-myo-inositol 3,5-bisphosphate (1-16:1, 2-18:1)  (vacuolar membrane)
   Genes: PAS_chr3_0919

13. phosphatidylinositol 3-kinase (1-18:0, 2-18:1), vacuolar membrane (No1)
   ATP [vacuolar membrane] + 1-phosphatidyl-1D-myo-inositol (1-18:0, 2-18:1) [vacuolar membrane] + 0.00035088 prot_C4R3D3 [cytoplasm] + 0.00035088 prot_C4R810 [cytoplasm] → H+ [vacuolar membrane] + ADP [vacuolar membrane] + 1-phosphatidyl-1D-myo-inositol 3-phosphate (1-18:0, 2-18:1) [vacuolar membrane]
   Genes: PAS_chr3_0042 and PAS_chr4_0478

14. PI 3-P 5-kinase (1-18:0, 2-18:1), vacuolar membrane, EC 2.7.1.150
   ATP + 1-phosphatidyl-1D-myo-inositol 3-phosphate (1-18:0, 2-18:1) → H+ + ADP + 1-phosphatidyl-1D-myo-inositol 3,5-bisphosphate (1-18:0, 2-18:1)  (vacuolar membrane)
   Genes: PAS_chr3_0919

15. phosphatidylinositol 3-kinase (1-18:1, 2-18:1), vacuolar membrane (No1)
   ATP [vacuolar membrane] + 1-phosphatidyl-1D-myo-inositol (1-18:1, 2-18:1) [vacuolar membrane] + 0.00035088 prot_C4R3D3 [cytoplasm] + 0.00035088 prot_C4R810 [cytoplasm] → H+ [vacuolar membrane] + ADP [vacuolar membrane] + 1-phosphatidyl-1D-myo-inositol 3-phosphate (1-18:1, 2-18:1) [vacuolar membrane]
   Genes: PAS_chr3_0042 and PAS_chr4_0478

16. PI 3-P 5-kinase (1-18:1, 2-18:1), vacuolar membrane, EC 2.7.1.150
   ATP + 1-phosphatidyl-1D-myo-inositol 3-phosphate (1-18:1, 2-18:1) → H+ + ADP + 1-phosphatidyl-1D-myo-inositol 3,5-bisphosphate (1-18:1, 2-18:1)  (vacuolar membrane)
   Genes: PAS_chr3_0919

17. V-ATPase, Golgi (arm)
   ATP + H+ + H2O → pmet_r_1085  (cytoplasm)
   Genes: (PAS_c131_0021 and PAS_chr1-1_0309 and PAS_chr3_1040 and PAS_chr1-1_0195 and PAS_chr4_0674 and PAS_chr4_0255 and PAS_chr2-1_0246 and PAS_chr2-2_0227 and PAS_chr1-3_0066 and PAS_chr3_0704 and PAS_chr2-1_0687 and PAS_chr4_0990) or (PAS_c131_0021 and PAS_chr1-1_0309 and PAS_chr3_1040 and PAS_chr1-1_0195 and PAS_chr4_0674 and PAS_chr4_0255 and PAS_chr2-1_0246 and PAS_chr2-2_0227 and PAS_chr3_1093 and PAS_chr3_0704 and PAS_chr2-1_0687 and PAS_chr4_0990)

18. V-ATPase, Golgi (No1)
   pmet_r_1085 [cytoplasm] + 7.716e-10 prot_C4QV48 [cytoplasm] + 7.716e-10 prot_C4QWD8 [cytoplasm] + 7.716e-10 prot_C4QWR3 [cytoplasm] + 7.716e-10 prot_C4R034 [cytoplasm] + 7.716e-10 prot_C4R1G0 [cytoplasm] + 7.716e-10 prot_C4R2G6 [cytoplasm] + 7.716e-10 prot_C4R396 [cytoplasm] + 7.716e-10 prot_C4R5B9 [cytoplasm] + 7.716e-10 prot_C4R6B7 [cytoplasm] + 7.716e-10 prot_C4R7B1 [cytoplasm] + 7.716e-10 prot_C4R8K8 [cytoplasm] + 7.716e-10 prot_C4R8V9 [cytoplasm] → ADP [cytoplasm] + 2 H+ [Golgi] + phosphate [cytoplasm]
   Genes: PAS_c131_0021 and PAS_chr1-1_0309 and PAS_chr3_1040 and PAS_chr1-1_0195 and PAS_chr4_0674 and PAS_chr4_0255 and PAS_chr2-1_0246 and PAS_chr2-2_0227 and PAS_chr1-3_0066 and PAS_chr3_0704 and PAS_chr2-1_0687 and PAS_chr4_0990

19. V-ATPase, Golgi (No2)
   pmet_r_1085 [cytoplasm] + 7.716e-10 prot_C4QWD8 [cytoplasm] + 7.716e-10 prot_C4QWR3 [cytoplasm] + 7.716e-10 prot_C4R034 [cytoplasm] + 7.716e-10 prot_C4R1G0 [cytoplasm] + 7.716e-10 prot_C4R2G6 [cytoplasm] + 7.716e-10 prot_C4R396 [cytoplasm] + 7.716e-10 prot_C4R5B9 [cytoplasm] + 7.716e-10 prot_C4R6B7 [cytoplasm] + 7.716e-10 prot_C4R7B1 [cytoplasm] + 7.716e-10 prot_C4R8K8 [cytoplasm] + 7.716e-10 prot_C4R8V9 [cytoplasm] + 7.716e-10 prot_C4R6H4 [cytoplasm] → ADP [cytoplasm] + 2 H+ [Golgi] + phosphate [cytoplasm]
   Genes: PAS_c131_0021 and PAS_chr1-1_0309 and PAS_chr3_1040 and PAS_chr1-1_0195 and PAS_chr4_0674 and PAS_chr4_0255 and PAS_chr2-1_0246 and PAS_chr2-2_0227 and PAS_chr3_1093 and PAS_chr3_0704 and PAS_chr2-1_0687 and PAS_chr4_0990

20. V-ATPase, vacuole (arm)
   ATP + H+ + H2O → pmet_r_1086  (cytoplasm)
   Genes: (PAS_c131_0021 and PAS_chr1-1_0309 and PAS_chr3_1040 and PAS_chr1-1_0195 and PAS_chr4_0674 and PAS_chr4_0255 and PAS_chr2-1_0246 and PAS_chr2-2_0227 and PAS_chr1-3_0066 and PAS_chr3_0704 and PAS_chr2-1_0687 and PAS_chr4_0990) or (PAS_c131_0021 and PAS_chr1-1_0309 and PAS_chr3_1040 and PAS_chr1-1_0195 and PAS_chr4_0674 and PAS_chr4_0255 and PAS_chr2-1_0246 and PAS_chr2-2_0227 and PAS_chr3_1093 and PAS_chr3_0704 and PAS_chr2-1_0687 and PAS_chr4_0990)

21. V-ATPase, vacuole (No1)
   7.716e-10 prot_C4QV48 [cytoplasm] + 7.716e-10 prot_C4QWD8 [cytoplasm] + 7.716e-10 prot_C4QWR3 [cytoplasm] + 7.716e-10 prot_C4R034 [cytoplasm] + 7.716e-10 prot_C4R1G0 [cytoplasm] + 7.716e-10 prot_C4R2G6 [cytoplasm] + 7.716e-10 prot_C4R396 [cytoplasm] + 7.716e-10 prot_C4R5B9 [cytoplasm] + 7.716e-10 prot_C4R6B7 [cytoplasm] + 7.716e-10 prot_C4R7B1 [cytoplasm] + 7.716e-10 prot_C4R8K8 [cytoplasm] + 7.716e-10 prot_C4R8V9 [cytoplasm] + pmet_r_1086 [cytoplasm] → ADP [cytoplasm] + 2 H+ [vacuole] + phosphate [cytoplasm]
   Genes: PAS_c131_0021 and PAS_chr1-1_0309 and PAS_chr3_1040 and PAS_chr1-1_0195 and PAS_chr4_0674 and PAS_chr4_0255 and PAS_chr2-1_0246 and PAS_chr2-2_0227 and PAS_chr1-3_0066 and PAS_chr3_0704 and PAS_chr2-1_0687 and PAS_chr4_0990

22. V-ATPase, vacuole (No2)
   7.716e-10 prot_C4QWD8 [cytoplasm] + 7.716e-10 prot_C4QWR3 [cytoplasm] + 7.716e-10 prot_C4R034 [cytoplasm] + 7.716e-10 prot_C4R1G0 [cytoplasm] + 7.716e-10 prot_C4R2G6 [cytoplasm] + 7.716e-10 prot_C4R396 [cytoplasm] + 7.716e-10 prot_C4R5B9 [cytoplasm] + 7.716e-10 prot_C4R6B7 [cytoplasm] + 7.716e-10 prot_C4R7B1 [cytoplasm] + 7.716e-10 prot_C4R8K8 [cytoplasm] + 7.716e-10 prot_C4R8V9 [cytoplasm] + 7.716e-10 prot_C4R6H4 [cytoplasm] + pmet_r_1086 [cytoplasm] → ADP [cytoplasm] + 2 H+ [vacuole] + phosphate [cytoplasm]
   Genes: PAS_c131_0021 and PAS_chr1-1_0309 and PAS_chr3_1040 and PAS_chr1-1_0195 and PAS_chr4_0674 and PAS_chr4_0255 and PAS_chr2-1_0246 and PAS_chr2-2_0227 and PAS_chr3_1093 and PAS_chr3_0704 and PAS_chr2-1_0687 and PAS_chr4_0990

Genes: PAS_chr3_0919, PAS_chr3_0042, PAS_chr4_0478, PAS_c131_0021, PAS_chr1-1_0309, PAS_chr3_1040, PAS_chr1-1_0195, PAS_chr4_0674, PAS_chr4_0255, PAS_chr2-1_0246, PAS_chr2-2_0227, PAS_chr1-3_0066, PAS_chr3_0704, PAS_chr2-1_0687, PAS_chr4_0990, PAS_chr3_1093

Subsystem: Phagosome